EMBL GEMs Hymenobacter gelipurpurascens DSM 11116: Transport, extracellular
Organism: Hymenobacter gelipurpurascens DSM 11116
41 reactions and 21 genes.
The model file names no subsystems; reactions are grouped by the subsystem or pathway that their identifiers have in BiGG, VMH, KEGG or MetaCyc, so a group may be only a fragment of its pathway.

- Acetaldehyde [extracellular space] <=> Acetaldehyde [cytosol]. Acetaldehyde reversible transport, spontaneous (no gene).
- N-Acetylneuraminate [extracellular space] + H+ [extracellular space] => N-Acetylneuraminate [cytosol] + H+ [cytosol]. N-acetylneuraminate proton symport, encoded by WP_088842276.1 or WP_088845325.1.
- 2-Oxoglutarate [extracellular space] + H+ [extracellular space] <=> 2-Oxoglutarate [cytosol] + H+ [cytosol]. 2 oxoglutarate reversible transport via symport, encoded by WP_088842276.1.
- L-Arginine [extracellular space] + H+ [extracellular space] => L-Arginine [cytosol] + H+ [cytosol]. L arganine reversible transport via proton symport, encoded by WP_088842587.1.
- L-Arginine [extracellular space] <=> L-Arginine [cytosol]. ARGtiDF, encoded by WP_088843024.1.
- Butyrate (n-C4:0) [extracellular space] + H+ [extracellular space] <=> Butyrate (n-C4:0) [cytosol] + H+ [cytosol]. Butyrate transport via proton symport, reversible, no gene assigned.
- Choline [extracellular space] + H+ [extracellular space] <=> Choline [cytosol] + H+ [cytosol]. Choline transport via proton symport, no gene assigned.
- CO2 [extracellular space] <=> CO2 [cytosol]. CO2 transporter via diffusion, spontaneous (no gene).
- Deoxyadenosine [extracellular space] + H+ [extracellular space] => Deoxyadenosine [cytosol] + H+ [cytosol]. Deoxyadenosine transport in via proton symport, encoded by WP_088843571.1.
- Deoxycytidine [extracellular space] + H+ [extracellular space] => Deoxycytidine [cytosol] + H+ [cytosol]. Deoxycytidine transport in via proton symport, encoded by WP_088843571.1.
- Deoxyguanosine [extracellular space] + H+ [extracellular space] => Deoxyguanosine [cytosol] + H+ [cytosol]. Deoxyguanosine transport in via proton symport, encoded by WP_088843571.1.
- Deoxyinosine [extracellular space] + H+ [extracellular space] => Deoxyinosine [cytosol] + H+ [cytosol]. Deoxyinosine transport in via proton symport, encoded by WP_088843571.1.
- H+ [extracellular space] + D-Lactate [extracellular space] <=> H+ [cytosol] + D-Lactate [cytosol]. D lactate transport via proton symport, no gene assigned.
- Deoxyuridine [extracellular space] + H+ [extracellular space] => Deoxyuridine [cytosol] + H+ [cytosol]. Deoxyuridine transport in via proton symport, encoded by WP_088843571.1.
- L-Fucose [extracellular space] + H+ [extracellular space] <=> L-Fucose [cytosol] + H+ [cytosol]. L-fucose transport via proton symport, encoded by WP_088841804.1.
- D-Glucose [extracellular space] + H+ [extracellular space] => D-Glucose [cytosol] + H+ [cytosol]. D-glucose transport in via proton symport, encoded by WP_088845654.1.
- D-Glyceraldehyde [extracellular space] <=> D-Glyceraldehyde [cytosol]. Glyceraldehyde facilitated diffusion, encoded by WP_088841805.1.
- Glycerol [cytosol] <=> Glycerol [extracellular space]. Glycerol transport via channel, encoded by WP_088841805.1.
- Guanosine [extracellular space] + H+ [extracellular space] => Guanosine [cytosol] + H+ [cytosol]. Guanosine transport in via proton symport, encoded by WP_088843571.1.
- H2O [extracellular space] <=> H2O [cytosol]. H2O transport via diffusion, spontaneous (no gene).
- Hydrogen sulfide [extracellular space] <=> Hydrogen sulfide [cytosol]. H2St, spontaneous (no gene).
- H+ [extracellular space] + L-Idonate [extracellular space] <=> H+ [cytosol] + L-Idonate [cytosol]. L-idonate transport via proton symport, reversible (EC 3.6.3), encoded by WP_088845637.1.
- H+ [extracellular space] + Indole [extracellular space] <=> H+ [cytosol] + Indole [cytosol]. Indole transport via proton symport, reversible, no gene assigned.
- H+ [extracellular space] + Potassium [extracellular space] => H+ [cytosol] + Potassium [cytosol]. Potassium reversible transport  via proton symport, encoded by WP_088844498.1 or WP_088845569.1.
- H+ [extracellular space] + Lactose [extracellular space] <=> H+ [cytosol] + Lactose [cytosol]. Lactose transport via proton symport, no gene assigned.
- L-Lysine [extracellular space] <=> L-Lysine [cytosol]. LYStiDF, encoded by WP_088843024.1.
- Sodium [cytosol] + H+ [extracellular space] => H+ [cytosol] + Sodium [extracellular space]. Sodium proton antiporter  HNA is 11, encoded by WP_088841510.1 or WP_088842169.1 or WP_088845237.1.
- Ammonium [extracellular space] <=> Ammonium [cytosol]. Ammonia reversible transport, encoded by WP_088843404.1 (can also be spontaneous).
- Nitric oxide [extracellular space] <=> Nitric oxide [cytosol]. NO transport (diffusion), no gene assigned.
- O2 [extracellular space] <=> O2 [cytosol]. O2 transport  diffusion, spontaneous (no gene).
- H+ [extracellular space] + Phosphate [extracellular space] <=> H+ [cytosol] + Phosphate [cytosol]. Phosphate reversible transport via symport, encoded by WP_088844951.1.
- H+ [extracellular space] + L-Proline [extracellular space] <=> H+ [cytosol] + L-Proline [cytosol]. L proline reversible transport via proton symport, encoded by WP_088843136.1 or WP_088843694.1.
- Pyridoxine [extracellular space] <=> Pyridoxine [cytosol]. Pyridoxine transport via diffusion, no gene assigned.
- Spermidine [cytosol] + H+ [extracellular space] => H+ [cytosol] + Spermidine [extracellular space]. Spermidine transport out via proton antiport, encoded by WP_088841856.1.
- H+ [extracellular space] + Succinate [extracellular space] <=> H+ [cytosol] + Succinate [cytosol]. Succinate transport via proton symport, encoded by WP_088841793.1.
- H+ [extracellular space] + Thiamin [extracellular space] => H+ [cytosol] + Thiamin [cytosol]. Thiamine transport in via proton symport, no gene assigned.
- Urea [extracellular space] <=> Urea [cytosol]. Urea transport via facilitate diffusion, encoded by WP_088841805.1.
- H+ [extracellular space] + Uridine [extracellular space] => H+ [cytosol] + Uridine [cytosol]. Uridine transport in via proton symport, encoded by WP_088843571.1.
- H+ [extracellular space] + Xanthosine [extracellular space] <=> H+ [cytosol] + Xanthosine [cytosol]. Xanthosine transport in via proton symport, encoded by WP_088843571.1.
- Ornithine [extracellular space] <=> Ornithine [cytosol]. Ornithine transport via diffusion, encoded by WP_088843024.1.
- Ornithine [cytosol] + Putrescine [extracellular space] <=> Putrescine [cytosol] + Ornithine [extracellular space]. Putrescine/ornithine antiporter, encoded by WP_088842366.1.